L-valine degradation in Acinetobacter colistiniresistens

Class: Amino-acid degradation. Proteins placed by automatic annotation (unreviewed entries).

Member: 3-hydroxyisobutyrate dehydrogenase (EC 1.1.1.31). Genes: F889_03657 (N9PFU8)
  3-hydroxy-2-methylpropanoate + NAD(+) = 2-methyl-3-oxopropanoate + NADH + H(+) [RHEA:17681]
